RNA polymerase in Pseudohongiella spirulinae KCTC 32221

Genome GCF_001444425.1 (Gammaproteobacteria); 8 of 16 orthologous groups present.

- RpoA, DNA-directed RNA polymerase, alpha subunit/40 kD subunit (COG0202): PS2015_RS12180 (WP_058022492.1, 330 aa)
- RpoB, DNA-directed RNA polymerase, beta subunit/140 kD subunit (COG0085): PS2015_RS12335 (WP_058022522.1, 1361 aa)
- RpoC, DNA-directed RNA polymerase, beta' subunit/160 kD subunit (COG0086): PS2015_RS12330 (WP_058022521.1, 1409 aa)
- RpoD, DNA-directed RNA polymerase, sigma subunit (sigma70/sigma32) (COG0568): PS2015_RS07005 (WP_058021545.1, 281 aa), PS2015_RS13800 (WP_058022773.1, 621 aa), PS2015_RS14865 (WP_058023426.1, 286 aa)
- RpoE, DNA-directed RNA polymerase specialized sigma subunit, sigma24 family (COG1595): PS2015_RS01400 (WP_058020487.1, 173 aa), PS2015_RS01470 (WP_058020500.1, 190 aa), PS2015_RS01820 (WP_058020565.1, 202 aa), PS2015_RS04770 (WP_058021149.1, 182 aa), PS2015_RS05980 (WP_058021363.1, 184 aa), PS2015_RS07980 (WP_058021709.1, 192 aa), PS2015_RS10990 (WP_237113314.1, 185 aa)
- RpoN, DNA-directed RNA polymerase specialized sigma subunit, sigma54 homolog (COG1508): PS2015_RS11710 (WP_058022409.1, 498 aa)
- RpoZ, DNA-directed RNA polymerase, subunit K/omega (COG1758): PS2015_RS15530 (WP_082628178.1, 107 aa)
- FliA, DNA-directed RNA polymerase specialized sigma subunit (COG1191): PS2015_RS08345 (WP_058021770.1, 240 aa)
Not found in this genome: RpoE (COG3343), RpoEps (COG5503), RpoF (COG1460), RPB5 (COG2012), RPB7 (COG1095), RPB9 (COG1594), RPB11 (COG1761), RPC10 (COG1996)
